Organism: Aegilops tauschii
Source: MapMan bin assignment (PLAZA 5.0)

Genes assigned to this bin (1):
- AET1Gv20802200

MapMan bin: Chromatin organisation > post-translational histone modification > histone acetylation > NuA4 histone acetyltransferase complex > TINTIN module > component EAF7
Identifier: 12.3.1.1.3.1
Parent bin: Chromatin organisation > post-translational histone modification > histone acetylation > NuA4 histone acetyltransferase complex > TINTIN module
